# Virion - Hepatitis viruses - Bombus vosnesenskii (yellow-faced bumblebee)
KEGG pathway bvk03272
Organism: Bombus vosnesenskii (yellow-faced bumblebee) (Eukaryotes > Animals > Insects > Hymenoptera)
The steps and any description are KEGG's general ones. This genome's genes are matched to them by orthology.
Class: Genetic Information Processing > Information processing in viruses

## Genes
  Egfr (117233351): epidermal growth factor receptor isoform X1 [K04361; EC 2.7.10.1]
  dsb (117242875): scavenger receptor class B member 1 [K13885]
  117230810: CD82 antigen-like [K06508]
  Lamp1 (117239378): lysosome-associated membrane glycoprotein 1 [K06528]
  117232884: LOW QUALITY PROTEIN: venom dipeptidyl peptidase 4-like [K01278; EC 3.4.14.5]
  117232985: venom dipeptidyl peptidase 4 [K01278; EC 3.4.14.5]
  ALiX (117240404): programmed cell death 6-interacting protein [K12200]
  Ist1 (117232466): IST1 homolog isoform X1 [K19476]
  Chmp1 (117232468): charged multivesicular body protein 1b [K12197]
  shrb (117243258): charged multivesicular body protein 4b [K12194]
  117241983: charged multivesicular body protein 7 isoform X1 [K15053]
  Vps4 (117236141): vacuolar protein sorting-associated protein 4B [K12196]
  117236013: CD63 antigen-like isoform X1 [K06497]
  117239035: CD63 antigen-like [K06497]
  117239072: CD63 antigen-like isoform X1 [K06497]
  117239073: CD63 antigen-like [K06497]
  TSG101 (117233187): tumor susceptibility gene 101 protein [K12183]
